Intracellular auxin transport

Organism: Trifolium pratense
Source: Plant Reactome R-TPR-8868949; GO: obsolete auxin homeostasis (GO:0010252)

Inferred computationally, by protein orthology, from the curated rice pathway; names of forms and residue numbers follow that pathway's proteins.

Parent pathway: Auxin transport

Steps (the source gives no order):

Step 1: PIN LIKES mediated auxin transport from endoplasmic reticulum to cytosol
Inputs: IAA [endoplasmic reticulum lumen]
Outputs: IAA [cytosol]
Catalysed by: PILS homolog auxin transporter [endoplasmic reticulum membrane], auxin transmembrane transporter activity
Where:
  IAA = indole-3-acetic acid
  PILS homolog auxin transporter = any of Homologues of PILS1, Homologues of PILS2, Tp57577_TGAC_v2_gene24309, Tp57577_TGAC_v2_gene33883
  Homologues of PILS1 = any of LOC123907442, Tp57577_TGAC_v2_gene35957, LOC123881445
  Homologues of PILS2 = any of LOC123911665, Tp57577_TGAC_v2_gene4887

Step 2: IAA transport from vacuolar lumen to cytoplasm: WAT1 mediated
Inputs: IAA [plant-type vacuole lumen]
Outputs: IAA [cytosol]
Catalysed by: Homologues of WAT1 homolog [plant-type vacuole membrane], auxin transmembrane transporter activity
Where:
  Homologues of WAT1 homolog = any of Tp57577_TGAC_v2_gene30487, Tp57577_TGAC_v2_gene12490

Genes (9): LOC123881445, LOC123907442, LOC123911665, Tp57577_TGAC_v2_gene12490, Tp57577_TGAC_v2_gene24309, Tp57577_TGAC_v2_gene30487, Tp57577_TGAC_v2_gene33883, Tp57577_TGAC_v2_gene35957, Tp57577_TGAC_v2_gene4887